Thiamine biosynthesis in cyanobacterium endosymbiont of Rhopalodia gibberula

Genome GCF_003574135.1 (Cyanobacteriota); 6 of 11 orthologous groups present.

- ThiC, 4-amino-2-methyl-5-hydroxymethylpyrimidine (HMP) synthase ThiC (COG0422; EC 4.1.99.17): RGRSB_RS04755 (WP_119260064.1, 460 aa)
  5-amino-1-(5-phospho-beta-D-ribosyl)imidazole + S-adenosyl-L-methionine = 4-amino-2-methyl-5-(phosphooxymethyl)pyrimidine + CO + 5'-deoxyadenosine + formate + L-methionine + 3 H(+)
- ThiS, Sulfur carrier protein ThiS (COG2104): RGRSB_RS03605 (WP_119259873.1, 75 aa)
- ThiE, Thiamine monophosphate synthase (COG0352; EC 2.5.1.3): RGRSB_RS03600 (WP_119259872.1, 343 aa)
  (1) 2-[(2R,5Z)-2-carboxy-4-methylthiazol-5(2H)-ylidene]ethyl phosphate + 4-amino-2-methyl-5-(diphosphooxymethyl)pyrimidine + 2 H(+) = thiamine phosphate + CO2 + diphosphate. (2) 2-(2-carboxy-4-methylthiazol-5-yl)ethyl phosphate + 4-amino-2-methyl-5-(diphosphooxymethyl)pyrimidine + 2 H(+) = thiamine phosphate + CO2 + diphosphate. (3) 4-methyl-5-(2-phosphooxyethyl)-thiazole + 4-amino-2-methyl-5-(diphosphooxymethyl)pyrimidine + H(+) = thiamine phosphate + diphosphate
- ThiG, Thiazole synthase ThiGH, ThiG subunit (COG2022; EC 2.8.1.10): RGRSB_RS10825 (WP_119260795.1, 666 aa)
  [ThiS sulfur-carrier protein]-C-terminal-Gly-aminoethanethioate + 2-iminoacetate + 1-deoxy-D-xylulose 5-phosphate = [ThiS sulfur-carrier protein]-C-terminal Gly-Gly + 2-[(2R,5Z)-2-carboxy-4-methylthiazol-5(2H)-ylidene]ethyl phosphate + 2 H2O + H(+)
- ThiH, 2-iminoacetate synthase ThiH (COG1060; EC 4.1.99.19): RGRSB_RS09085 (WP_119260771.1, 387 aa), RGRSB_RS09820 (WP_119260885.1, 325 aa)
  L-tyrosine + S-adenosyl-L-methionine + NADPH = 2-iminoacetate + 4-methylphenol + 5'-deoxyadenosine + L-methionine + NADP(+)
- ThiL, Thiamine monophosphate kinase (COG0611; EC 2.7.4.16): RGRSB_RS04485 (WP_269460802.1, 68 aa), RGRSB_RS05625 (WP_119260202.1, 332 aa)
  thiamine phosphate + ATP = thiamine diphosphate + ADP
Not found in this genome: ThiD (COG0351), ThiI (COG0301), ThiM (COG2145), ThiN (COG1564), ThiR (COG1992)
